Organism: Sus scrofa
Source: Rat Genome Database Pathway Ontology annotations
Evidence codes: ISO sequence orthology

Genes annotated directly: ISO from SMPDB (34):
ATP1A2, SLC3A1, ATP1A4, ATP1B2, SCNN1B, NR3C2, FXYD2, SLC38A4, SLC6A20, ATP1B4, ATP1A1, LOC102162270, SLC7A7, SLC7A8, SLC12A1, SLC22A6, SCNN1D, SLC1A1, ATP1B3, AQP1, SLC7A6, AQP3, SLC3A2, CLCNK, ATP1A3,
SLC22A2, SLC12A6, AQP2, SLC7A9, ATP1B1, SCNN1A, SLC12A3, SCNN1G, SLC14A2

Pathway: chlorthalidone pharmacodynamics pathway
The pathway of chlorthalidone-target interaction and of the biochemical or physiological responses to drug. The drug blocks the sodium-chloride symporter and is used in the treatment of hypertension and as an adjuvant for treating edema. Genetic variations can cause differences in the response of the organism to the drug.
Identifier: PW:0002124
Parent terms: is a chlorthalidone drug pathway
